# Purine metabolism - Bacillus aerius
KEGG pathway baei00230
Organism: Bacillus aerius (Prokaryotes > Bacteria > Bacilli > Bacillus)
Projected from a reference pathway through KEGG orthologs, so not all of it need apply to this organism.
Class: Metabolism > Nucleotide metabolism

## De novo purine biosynthesis, PRPP + glutamine => IMP (module M00048, complete in this genome)
(1) 5-Phospho-alpha-D-ribose 1-diphosphate + L-Glutamine => 5-Phosphoribosylamine. 5-Phosphoribosylamine + Diphosphate + L-Glutamate <=> L-Glutamine + 5-Phospho-alpha-D-ribose 1-diphosphate + H2O (R01072, EC 2.4.2.14). Catalysed by amidophosphoribosyltransferase: purF (RE735_16090).
(2) 5-Phosphoribosylamine => 5'-Phosphoribosylglycinamide. ATP + 5-Phosphoribosylamine + Glycine <=> ADP + Orthophosphate + 5'-Phosphoribosylglycinamide (R04144, EC 6.3.4.13). Catalysed by phosphoribosylamine---glycine ligase: purD (RE735_16070).
(3) 5'-Phosphoribosylglycinamide => 5'-Phosphoribosyl-N-formylglycinamide. 10-Formyltetrahydrofolate + 5'-Phosphoribosylglycinamide <=> Tetrahydrofolate + 5'-Phosphoribosyl-N-formylglycinamide (R04325, EC 2.1.2.2). Catalysed by phosphoribosylglycinamide formyltransferase 1: purN (RE735_16080).
(4) 5'-Phosphoribosyl-N-formylglycinamide => 2-(Formamido)-N1-(5'-phosphoribosyl)acetamidine. ATP + 5'-Phosphoribosyl-N-formylglycinamide + L-Glutamine + H2O <=> ADP + Orthophosphate + 2-(Formamido)-N1-(5'-phosphoribosyl)acetamidine + L-Glutamate (R04463, EC 6.3.5.3). Catalysed by phosphoribosylformylglycinamidine synthase subunit PurS: purS (RE735_16105); phosphoribosylformylglycinamidine synthase subunit PurQ / glutaminase: purQ (RE735_16100); phosphoribosylformylglycinamidine synthase subunit PurL: purL (RE735_16095).
(5) 2-(Formamido)-N1-(5'-phosphoribosyl)acetamidine => Aminoimidazole ribotide. ATP + 2-(Formamido)-N1-(5'-phosphoribosyl)acetamidine <=> ADP + Orthophosphate + Aminoimidazole ribotide (R04208, EC 6.3.3.1). Catalysed by phosphoribosylformylglycinamidine cyclo-ligase: purM (RE735_16085).
(6) Aminoimidazole ribotide => 5-Carboxyamino-1-(5-phospho-D-ribosyl)imidazole. ATP + Aminoimidazole ribotide + HCO3- <=> ADP + Orthophosphate + 5-Carboxyamino-1-(5-phospho-D-ribosyl)imidazole (R07404, EC 6.3.4.18). Catalysed by 5-(carboxyamino)imidazole ribonucleotide synthase: purK (RE735_16120).
(7) 5-Carboxyamino-1-(5-phospho-D-ribosyl)imidazole <=> 1-(5-Phospho-D-ribosyl)-5-amino-4-imidazolecarboxylate (R07405, EC 5.4.99.18). Catalysed by 5-(carboxyamino)imidazole ribonucleotide mutase: purE (RE735_16125).
(8) 1-(5-Phospho-D-ribosyl)-5-amino-4-imidazolecarboxylate <=> 1-(5'-Phosphoribosyl)-5-amino-4-(N-succinocarboxamide)-imidazole. ATP + 1-(5-Phospho-D-ribosyl)-5-amino-4-imidazolecarboxylate + L-Aspartate <=> ADP + Orthophosphate + 1-(5'-Phosphoribosyl)-5-amino-4-(N-succinocarboxamide)-imidazole (R04591, EC 6.3.2.6). Catalysed by phosphoribosylaminoimidazole-succinocarboxamide synthase: RE735_16110.
(9) 1-(5'-Phosphoribosyl)-5-amino-4-(N-succinocarboxamide)-imidazole <=> 1-(5'-Phosphoribosyl)-5-amino-4-imidazolecarboxamide. 1-(5'-Phosphoribosyl)-5-amino-4-(N-succinocarboxamide)-imidazole <=> Fumarate + 1-(5'-Phosphoribosyl)-5-amino-4-imidazolecarboxamide (R04559, EC 4.3.2.2). Catalysed by adenylosuccinate lyase: purB (RE735_16115).
(10) 1-(5'-Phosphoribosyl)-5-amino-4-imidazolecarboxamide => 1-(5'-Phosphoribosyl)-5-formamido-4-imidazolecarboxamide. 10-Formyltetrahydrofolate + 1-(5'-Phosphoribosyl)-5-amino-4-imidazolecarboxamide <=> Tetrahydrofolate + 1-(5'-Phosphoribosyl)-5-formamido-4-imidazolecarboxamide (R04560, EC 2.1.2.3). Catalysed by phosphoribosylaminoimidazolecarboxamide formyltransferase / IMP cyclohydrolase: purH (RE735_16075).
(11) 1-(5'-Phosphoribosyl)-5-formamido-4-imidazolecarboxamide <=> IMP. IMP + H2O <=> 1-(5'-Phosphoribosyl)-5-formamido-4-imidazolecarboxamide (R01127, EC 3.5.4.10). Catalysed by phosphoribosylaminoimidazolecarboxamide formyltransferase / IMP cyclohydrolase: purH.

## Guanine ribonucleotide biosynthesis, IMP => GDP,GTP (module M00050, complete in this genome)
(1) IMP => Xanthosine 5'-phosphate. IMP + NAD+ + H2O <=> Xanthosine 5'-phosphate + NADH + H+ (R01130, EC 1.1.1.205). Catalysed by IMP dehydrogenase: guaB (RE735_00485).
(2) Xanthosine 5'-phosphate => GMP. ATP + Xanthosine 5'-phosphate + Ammonia <=> AMP + Diphosphate + GMP (R01230, EC 6.3.5.2). Catalysed by GMP synthase (glutamine-hydrolysing): guaA (RE735_16210). Alternatively: ATP + Xanthosine 5'-phosphate + L-Glutamine + H2O <=> AMP + Diphosphate + GMP + L-Glutamate (R01231, EC 6.3.5.2). Catalysed by GMP synthase (glutamine-hydrolysing): guaA.
(3) GMP <=> GDP. ATP + GMP <=> ADP + GDP (R00332, EC 2.7.4.8). Catalysed by guanylate kinase: gmk (RE735_12000).
(4) GDP <=> GTP. ATP + GDP <=> ADP + GTP (R00330, EC 2.7.4.6). Catalysed by nucleoside-diphosphate kinase: ndk (RE735_09695).

## Adenine ribonucleotide biosynthesis, IMP => ADP,ATP (module M00049, complete in this genome)
(1) IMP => N6-(1,2-Dicarboxyethyl)-AMP. GTP + IMP + L-Aspartate <=> GDP + Orthophosphate + N6-(1,2-Dicarboxyethyl)-AMP (R01135, EC 6.3.4.4). Catalysed by adenylosuccinate synthase: RE735_00755.
(2) N6-(1,2-Dicarboxyethyl)-AMP => AMP. N6-(1,2-Dicarboxyethyl)-AMP <=> Fumarate + AMP (R01083, EC 4.3.2.2). Catalysed by adenylosuccinate lyase: purB.
(3) AMP <=> ADP. ATP + AMP <=> 2 ADP (R00127, EC 2.7.4.3). Catalysed by adenylate kinase: RE735_18265.
(4) ADP <=> ATP. ATP + NDP <=> ADP + Nucleoside triphosphate (R00331, EC 2.7.4.6). Catalysed by nucleoside-diphosphate kinase: ndk.

## Deoxyribonucleotide biosynthesis, ADP/GDP/CDP/UDP => dATP/dGTP/dCTP/dUTP (module M00053, complete in this genome)
(1) ADP => dADP. dADP + Thioredoxin disulfide + H2O <=> Thioredoxin + ADP (R02017, EC 1.17.4.1). Catalysed by ribonucleoside-diphosphate reductase alpha chain: nrdE (RE735_11185); ribonucleoside-diphosphate reductase beta chain: nrdF (RE735_11180).
(2) dADP <=> dATP. ATP + dADP <=> ADP + dATP (R01137, EC 2.7.4.6). Catalysed by nucleoside-diphosphate kinase: ndk.
(3) New starting compound: GDP => dGDP. dGDP + Thioredoxin disulfide + H2O <=> GDP + Thioredoxin (R02019, EC 1.17.4.1). Catalysed by ribonucleoside-diphosphate reductase alpha chain: nrdE; ribonucleoside-diphosphate reductase beta chain: nrdF.
(4) dGDP <=> dGTP. ATP + dGDP <=> ADP + dGTP (R01857, EC 2.7.4.6). Catalysed by nucleoside-diphosphate kinase: ndk.
(5) New starting compound: CDP => dCDP. dCDP + Thioredoxin disulfide + H2O <=> Thioredoxin + CDP (R02024, EC 1.17.4.1). Catalysed by ribonucleoside-diphosphate reductase alpha chain: nrdE; ribonucleoside-diphosphate reductase beta chain: nrdF.
(6) dCDP => dCTP. ATP + dCDP <=> ADP + dCTP (R02326, EC 2.7.4.6). Catalysed by nucleoside-diphosphate kinase: ndk.
(7) New starting compound: UDP => dUDP. dUDP + Thioredoxin disulfide + H2O <=> Thioredoxin + UDP (R02018, EC 1.17.4.1). Catalysed by ribonucleoside-diphosphate reductase alpha chain: nrdE; ribonucleoside-diphosphate reductase beta chain: nrdF.
(8) dUDP => dUTP. ATP + dUDP <=> ADP + dUTP (R02331, EC 2.7.4.6). Catalysed by nucleoside-diphosphate kinase: ndk.

## Adenine ribonucleotide degradation, AMP => Urate (module M00958, partly present)
(1) AMP => IMP. Reaction R00181. No gene is listed for this step.
(2) IMP => Inosine. IMP + H2O <=> Inosine + Orthophosphate (R01126, EC 3.1.3.5). Catalysed by 2',3'-cyclic-nucleotide 2'-phosphodiesterase / 3'-nucleotidase / 5'-nucleotidase: RE735_15575.
(3) From the substrate of step 1: AMP => Adenosine. AMP + H2O <=> Adenosine + Orthophosphate (R00183, EC 3.1.3.5). Catalysed by 2',3'-cyclic-nucleotide 2'-phosphodiesterase / 3'-nucleotidase / 5'-nucleotidase: RE735_15575.
(4) Adenosine => Inosine. Adenosine + H2O <=> Inosine + Ammonia (R01560, EC 3.5.4.4). Catalysed by purine-nucleoside/S-methyl-5'-thioadenosine phosphorylase / adenosine deaminase: pgeF (RE735_12160).
(5) Inosine <=> Hypoxanthine. Inosine + Orthophosphate <=> Hypoxanthine + alpha-D-Ribose 1-phosphate (R01863, EC 2.4.2.1). Catalysed by purine-nucleoside phosphorylase: RE735_09320; purine-nucleoside phosphorylase: deoD (RE735_10290); purine-nucleoside/S-methyl-5'-thioadenosine phosphorylase / adenosine deaminase: pgeF.
(6) Hypoxanthine => Xanthine. Reaction R01768 or R01769. No gene is listed for this step.
(7) Xanthine => Urate. Reaction R02103 or R02107. No gene is listed for this step.

## Guanine ribonucleotide degradation, GMP => Urate (module M00959, partly present)
(1) GMP => Guanosine. GMP + H2O <=> Guanosine + Orthophosphate (R01227, EC 3.1.3.5). Catalysed by 2',3'-cyclic-nucleotide 2'-phosphodiesterase / 3'-nucleotidase / 5'-nucleotidase: RE735_15575.
(2) Guanosine <=> Guanine. Guanosine + Orthophosphate <=> Guanine + alpha-D-Ribose 1-phosphate (R02147, EC 2.4.2.1). Catalysed by purine-nucleoside phosphorylase: RE735_09320; purine-nucleoside phosphorylase: deoD; purine-nucleoside/S-methyl-5'-thioadenosine phosphorylase / adenosine deaminase: pgeF.
(3) Guanine => Xanthine. Guanine + H2O <=> Xanthine + Ammonia (R01676, EC 3.5.4.3). Catalysed by guanine deaminase: RE735_13290.
(4) Xanthine => Urate. Reaction R02103 or R02107. No gene is listed for this step.

## Further reactions
D-Ribose 5-phosphate => 5-Phospho-alpha-D-ribose 1-diphosphate. ATP + D-Ribose 5-phosphate <=> AMP + 5-Phospho-alpha-D-ribose 1-diphosphate (R01049, EC 2.7.6.1). Catalysed by ribose-phosphate pyrophosphokinase: RE735_00175.
1-(5'-Phosphoribosyl)-5-amino-4-imidazolecarboxamide <=> 5-Amino-4-imidazolecarboxyamide. 1-(5'-Phosphoribosyl)-5-amino-4-imidazolecarboxamide + Diphosphate <=> 5-Amino-4-imidazolecarboxyamide + 5-Phospho-alpha-D-ribose 1-diphosphate (R04378, EC 2.4.2.7). Catalysed by adenine phosphoribosyltransferase: RE735_07470.
Adenine => Hypoxanthine. Adenine + H2O <=> Hypoxanthine + Ammonia (R01244, EC 3.5.4.2). Catalysed by adenine deaminase: ade (RE735_12605), RE735_16010.
Hypoxanthine => IMP. IMP + Diphosphate <=> Hypoxanthine + 5-Phospho-alpha-D-ribose 1-diphosphate (R01132, EC 2.4.2.8). Catalysed by hypoxanthine phosphoribosyltransferase: hpt (RE735_00080).
Adenine <=> Deoxyadenosine. Deoxyadenosine + Orthophosphate <=> Adenine + 2-Deoxy-D-ribose 1-phosphate (R02557, EC 2.4.2.1). Catalysed by purine-nucleoside phosphorylase: RE735_09320; purine-nucleoside phosphorylase: deoD.
Deoxyadenosine => dAMP. ATP + Deoxyadenosine <=> ADP + dAMP (R02089, EC 2.7.1.76). Catalysed by deoxyadenosine/deoxycytidine kinase: RE735_00390.
dAMP <=> dADP. ATP + dAMP <=> ADP + dADP (R01547, EC 2.7.4.3). Catalysed by adenylate kinase: RE735_18265.
dAMP <=> Deoxyadenosine. dAMP + H2O <=> Deoxyadenosine + Orthophosphate (R02088, EC 3.1.3.5). Catalysed by 2',3'-cyclic-nucleotide 2'-phosphodiesterase / 3'-nucleotidase / 5'-nucleotidase: RE735_15575.
Deoxyinosine <=> Hypoxanthine. Deoxyinosine + Orthophosphate <=> Hypoxanthine + 2-Deoxy-D-ribose 1-phosphate (R02748, EC 2.4.2.1). Catalysed by purine-nucleoside phosphorylase: RE735_09320; purine-nucleoside phosphorylase: deoD.
AMP <=> Adenine. AMP + Diphosphate <=> Adenine + 5-Phospho-alpha-D-ribose 1-diphosphate (R00190, EC 2.4.2.7). Catalysed by adenine phosphoribosyltransferase: RE735_07470.
Adenosine <=> Adenine. Adenosine + Orthophosphate <=> Adenine + alpha-D-Ribose 1-phosphate (R01561, EC 2.4.2.1). Catalysed by purine-nucleoside phosphorylase: RE735_09320; purine-nucleoside phosphorylase: deoD; purine-nucleoside/S-methyl-5'-thioadenosine phosphorylase / adenosine deaminase: pgeF.
Xanthine => Xanthosine 5'-phosphate. Xanthosine 5'-phosphate + Diphosphate <=> Xanthine + 5-Phospho-alpha-D-ribose 1-diphosphate (R02142, EC 2.4.2.22, 2.4.2.8). Catalysed by hypoxanthine phosphoribosyltransferase: hpt; xanthine phosphoribosyltransferase: xpt (RE735_10000).
Xanthosine 5'-phosphate => Xanthosine. Xanthosine 5'-phosphate + H2O <=> Xanthosine + Orthophosphate (R02719, EC 3.1.3.5). Catalysed by 2',3'-cyclic-nucleotide 2'-phosphodiesterase / 3'-nucleotidase / 5'-nucleotidase: RE735_15575.
Xanthosine <=> Xanthine. Xanthosine + Orthophosphate <=> Xanthine + alpha-D-Ribose 1-phosphate (R02297, EC 2.4.2.1). Catalysed by purine-nucleoside phosphorylase: RE735_09320; purine-nucleoside phosphorylase: deoD.
(S)-Ureidoglycine => Glycine + Oxalureate. (S)-Ureidoglycine + Glyoxylate <=> Glycine + Oxalureate (R10908, EC 2.6.1.112). Catalysed by (S)-ureidoglycine---glyoxylate transaminase: RE735_04385.
P1,P4-Bis(5'-adenosyl)tetraphosphate => ADP. P1,P4-Bis(5'-adenosyl)tetraphosphate + H2O <=> 2 ADP (R00125, EC 3.6.1.41). Catalysed by bis(5'-nucleosyl)-tetraphosphatase (symmetrical): yqeK (RE735_08215).
Guanine => GMP. GMP + Diphosphate <=> Guanine + 5-Phospho-alpha-D-ribose 1-diphosphate (R01229, EC 2.4.2.22, 2.4.2.8). Catalysed by hypoxanthine phosphoribosyltransferase: hpt; xanthine phosphoribosyltransferase: xpt.
dGTP => dGMP. dGTP + H2O <=> dGMP + Diphosphate (R01855, EC 3.6.1.-). Catalysed by XTP/dITP diphosphohydrolase: RE735_06920.
dGMP <=> Deoxyguanosine. dGMP + H2O <=> Deoxyguanosine + Orthophosphate (R01968, EC 3.1.3.5). Catalysed by 2',3'-cyclic-nucleotide 2'-phosphodiesterase / 3'-nucleotidase / 5'-nucleotidase: RE735_15575.
Deoxyguanosine <=> dGMP. ATP + Deoxyguanosine <=> ADP + dGMP (R01967, EC 2.7.1.113). Catalysed by deoxyguanosine kinase: RE735_00385.
dGMP <=> dGDP. ATP + dGMP <=> ADP + dGDP (R02090, EC 2.7.4.8). Catalysed by guanylate kinase: gmk.
N6-Succino-2-amino-2'-deoxyadenylate => dZMP. N6-Succino-2-amino-2'-deoxyadenylate <=> dZMP + Fumarate (R12851, EC 4.3.2.2). Catalysed by adenylosuccinate lyase: purB.
dZMP => dZDP. dZMP + ATP <=> dZDP + ADP (R12852, EC 2.7.4.8). Catalysed by guanylate kinase: gmk.
dZDP => dZTP. dZDP + ATP <=> dZTP + ADP (R12853, EC 2.7.4.6). Catalysed by nucleoside-diphosphate kinase: ndk.
Deoxyguanosine <=> Guanine. Deoxyguanosine + Orthophosphate <=> Guanine + 2-Deoxy-D-ribose 1-phosphate (R01969, EC 2.4.2.1). Catalysed by purine-nucleoside phosphorylase: RE735_09320; purine-nucleoside phosphorylase: deoD.
GTP => Guanosine 3'-diphosphate 5'-triphosphate. ATP + GTP <=> AMP + Guanosine 3'-diphosphate 5'-triphosphate (R00429, EC 2.7.6.5). Catalysed by GTP diphosphokinase / guanosine-3',5'-bis(diphosphate) 3'-diphosphatase: RE735_07475; GTP pyrophosphokinase: RE735_01800, RE735_13800.
Guanosine 3',5'-bis(diphosphate) <=> GDP. Guanosine 3',5'-bis(diphosphate) + H2O <=> GDP + Diphosphate (R00336, EC 3.1.7.2). Catalysed by GTP diphosphokinase / guanosine-3',5'-bis(diphosphate) 3'-diphosphatase: RE735_07475.
IDP <=> ITP. ATP + IDP <=> ADP + ITP (R00722, EC 2.7.4.6). Catalysed by nucleoside-diphosphate kinase: ndk.
ITP => IMP. ITP + H2O <=> IMP + Diphosphate (R00720, EC 3.6.1.66). Catalysed by XTP/dITP diphosphohydrolase: RE735_06920.
ADP-ribose => D-Ribose 5-phosphate. ADP-ribose + H2O <=> AMP + D-Ribose 5-phosphate (R01054, EC 3.6.1.13, 3.6.1.-). Catalysed by ADP-ribose diphosphatase: RE735_09270.
alpha-D-Ribose 1-phosphate <=> D-Ribose 5-phosphate (R01057, EC 5.4.2.2, 5.4.2.7). Catalysed by phosphoglucomutase: RE735_14790; phosphopentomutase: deoB (RE735_09315).
XTP => Xanthosine 5'-phosphate. XTP + H2O <=> Xanthosine 5'-phosphate + Diphosphate (R02720, EC 3.6.1.66). Catalysed by XTP/dITP diphosphohydrolase: RE735_06920.
dIDP <=> dITP. ATP + dIDP <=> ADP + dITP (R03530, EC 2.7.4.6). Catalysed by nucleoside-diphosphate kinase: ndk.
dITP => 2'-Deoxyinosine 5'-phosphate. dITP + H2O <=> 2'-Deoxyinosine 5'-phosphate + Diphosphate (R03531, EC 3.6.1.66). Catalysed by XTP/dITP diphosphohydrolase: RE735_06920.
2',3'-Cyclic AMP => 3'-AMP. 2',3'-Cyclic AMP + H2O <=> 3'-AMP (R03537, EC 3.1.4.16). Catalysed by 2',3'-cyclic-nucleotide 2'-phosphodiesterase / 3'-nucleotidase / 5'-nucleotidase: RE735_15575; 2',3'-cyclic-nucleotide 2'-phosphodiesterase: RE735_11325.
3'-AMP => Adenosine. 3'-AMP + H2O <=> Adenosine + Orthophosphate (R01562, EC 3.1.3.6). Catalysed by 2',3'-cyclic-nucleotide 2'-phosphodiesterase / 3'-nucleotidase / 5'-nucleotidase: RE735_15575.
2',3'-Cyclic GMP => Guanosine 3'-phosphate. 2',3'-Cyclic GMP + H2O <=> Guanosine 3'-phosphate (R05135, EC 3.1.4.16). Catalysed by 2',3'-cyclic-nucleotide 2'-phosphodiesterase / 3'-nucleotidase / 5'-nucleotidase: RE735_15575; 2',3'-cyclic-nucleotide 2'-phosphodiesterase: RE735_11325.
Guanosine 3'-phosphate => Guanosine. Guanosine 3'-phosphate + H2O <=> Guanosine + Orthophosphate (R02148, EC 3.1.3.6). Catalysed by 2',3'-cyclic-nucleotide 2'-phosphodiesterase / 3'-nucleotidase / 5'-nucleotidase: RE735_15575.
Sulfate => Adenylyl sulfate. ATP + Sulfate <=> Diphosphate + Adenylyl sulfate (R00529, EC 2.7.7.4). Catalysed by sulfate adenylyltransferase: sat (RE735_12045).
Adenylyl sulfate => 3'-Phosphoadenylyl sulfate. ATP + Adenylyl sulfate <=> ADP + 3'-Phosphoadenylyl sulfate (R00509, EC 2.7.1.25). Catalysed by adenylylsulfate kinase: cysC (RE735_12040).

## Modules complete in this genome
De novo purine biosynthesis, PRPP + glutamine => IMP (M00048)
Adenine ribonucleotide biosynthesis, IMP => ADP,ATP (M00049)
Guanine ribonucleotide biosynthesis, IMP => GDP,GTP (M00050)
Deoxyribonucleotide biosynthesis, ADP/GDP/CDP/UDP => dATP/dGTP/dCTP/dUTP (M00053)
PRPP biosynthesis, ribose-5P => PRPP (M00005)
